L-methionine biosynthesis via de novo pathway in Lujinxingia vulgaris

Class: Amino-acid biosynthesis. Proteins placed by automatic annotation (unreviewed entries).

Sub-pathway: L-homoserine from L-aspartate
Step 1 of 3: aspartate kinase (EC 2.7.2.4). Genes: FRC98_04635 (A0A5C6XEF1)
  L-aspartate + ATP = 4-phospho-L-aspartate + ADP [RHEA:23776]
Step 2 of 3: aspartate-semialdehyde dehydrogenase (EC 1.2.1.11). Genes: asd (FRC98_14490, A0A5C6XAS5)
  L-aspartate 4-semialdehyde + phosphate + NADP(+) = 4-phospho-L-aspartate + NADPH + H(+) [RHEA:24284]

Sub-pathway: L-methionine from L-homocysteine (MetH route)
Step 1 of 1: methionine synthase (EC 2.1.1.13). Genes: metH (FRC98_14715, A0A5C6X852)
  (6S)-5-methyl-5,6,7,8-tetrahydrofolate + L-homocysteine = (6S)-5,6,7,8-tetrahydrofolate + L-methionine [RHEA:11172]

Not placed at a step:
Other members. Genes: FRC98_10015 (A0A5C6XE25)
